# CD48
Organism: Homo sapiens
Evidence: text mining, prediction, high-throughput screens or automatic expansion of pathway diagrams; not curated as such by hand
Identifier: P09326
Protein name: CD48 antigen

Text-mined or predicted regulation:
Transcription factors without a cited paper, each regulates transcription of CD48: CTCF, ETS1, MITF, SOX2, STAT1 [PAZAR, DoRothEA confidence D]; EP300 [ENCODE-distal]; SRF [ENCODE-proximal]; ZBED1, ZNF207 [ReMap, DoRothEA confidence D]